A KEGG organism pathway
Organism: Clostridium saccharoperbutylacetonicum (Prokaryotes > Bacteria > Clostridia > Clostridium)
Projected from a reference pathway through KEGG orthologs, so not all of it need apply to this organism.

Reactions:
- Nitrogen => Ammonia. 16 ATP + Nitrogen + 8 Reduced ferredoxin + 8 H+ + 16 H2O <=> 16 Orthophosphate + 16 ADP + 8 Oxidized ferredoxin + 2 Ammonia + Hydrogen (R05185, EC 1.18.6.1). Catalysed by nitrogenase delta subunit: anfG (Cspa_c30890); nitrogenase molybdenum-iron protein alpha chain: nifE1 (Cspa_c14120), nifD1 (Cspa_c14150), nifD2 (Cspa_c30780), anfD (Cspa_c30880); nitrogenase iron protein NifH: nifH1 (Cspa_c14260), nifH2 (Cspa_c30750), nifH3 (Cspa_c30870); nitrogenase molybdenum-iron protein beta chain: nifK1 (Cspa_c14130), nifK2 (Cspa_c14160), nifK3 (Cspa_c30790), anfK (Cspa_c30900).
- Nitrite => Ammonia. Ammonia + 2 H2O + 6 Oxidized ferredoxin <=> Nitrite + 6 Reduced ferredoxin + 6 H+ (R00790, EC 1.7.7.1). Catalysed by ferredoxin-nitrite reductase: Cspa_c47420.
- Ammonia => L-Glutamine. ATP + L-Glutamate + Ammonia <=> ADP + Orthophosphate + L-Glutamine (R00253, EC 6.3.1.2). Catalysed by glutamine synthetase: glnA1 (Cspa_c44270), glnA2 (Cspa_c44330).
- L-Glutamate <=> Ammonia. L-Glutamate + NADP+ + H2O <=> 2-Oxoglutarate + Ammonia + NADPH + H+ (R00248, EC 1.4.1.13). Catalysed by glutamate synthase (NADPH) large chain: gltB2 (Cspa_c44310); glutamate synthase (NADPH) small chain: sudA1 (Cspa_c27850), sudA4 (Cspa_c33480), Cspa_c37330, gltB1 (Cspa_c44300), Cspa_c50700.
- L-Glutamine => L-Glutamate. 2 L-Glutamate + NADP+ <=> L-Glutamine + 2-Oxoglutarate + NADPH + H+ (R00114, EC 1.4.1.13). Catalysed by glutamate synthase (NADPH) large chain: gltB2; glutamate synthase (NADPH) small chain: sudA1, sudA4, Cspa_c37330, gltB1, Cspa_c50700.
- CO2 => HCO3-. HCO3- + H+ <=> CO2 + H2O (R10092, EC 4.2.1.1). Catalysed by carbonic anhydrase: Cspa_c46610; carbonic anhydrase: Cspa_c11180.
- Hydroxylamine => Ammonia. Ammonia + NAD+ + H2O <=> Hydroxylamine + NADH + H+ (R00143, EC 1.7.99.1). Catalysed by hydroxylamine reductase: hcp1 (Cspa_c08620), hcp2 (Cspa_c09740), hcp3 (Cspa_c10620), hcp4 (Cspa_c19200).
- 2-Nitropropane => Nitrite. Ethylnitronate + Oxygen + Reduced FMN <=> Acetaldehyde + Nitrite + FMN + H2O (R00025, EC 1.13.12.16). Catalysed by nitronate monooxygenase: Cspa_c07270.

Other genes on the map:
- Cspa_c30080: major facilitator superfamily MFS_1 [K02575]

The pathway described above: Nitrogen metabolism - Clostridium saccharoperbutylacetonicum
KEGG pathway csr00910
Class: Metabolism > Energy metabolism

The biological process of the nitrogen cycle is a complex interplay among different microorganisms catalyzing different reactions, where nitrogen is found in various oxidation states ranging from +5 in nitrate to -3 in ammonia. The core nitrogen cycle involves four reduction pathways and two oxidation pathways. Nitrogen fixation is the process of reducing atmospheric molecular nitrogen to ammonia, a biologically useful reduced form incorporated into amino acids and other vital compounds. The ability of fixing atmospheric nitrogen by the nitrogenase enzyme complex is present in restricted prokaryotes (diazotrophs). The other reduction pathways are assimilatory nitrate reduction and dissimilatory nitrate reduction both for conversion to ammonia, and denitrification. Denitrification is a respiration in which nitrate or nitrite is reduced as a terminal electron acceptor under low oxygen or anoxic conditions, producing gaseous nitrogen compounds (N2, NO and N2O) to the atmosphere. The two oxidation pathways are nitrification and anaerobic ammonium oxidation (anammox). Nitrification is the oxidation of ammonia (NH3) with oxygen into nitrite followed by the oxidation of nitrite into nitrate. The first step is performed by ammonia-oxidizing microorganisms (e.g., Nitrosomonas and Nitrosococcus) and the second step by nitrite-oxidizing microorganisms (e.g., Nitrobacter). Anammox is a biochemical process of oxidizing ammonium (NH4+) into dinitrogen gas (N2) using nitrite as an electron acceptor. It occurs in the anammoxosome, a membrane bound compartment inside the cytoplasm, of anammox bacteria (e.g., Planctomycetes).

Modules complete in this genome:
- Nitrogen fixation, nitrogen => ammonia (M00175)
